Tyrosine metabolism in unclassified Phascolarctobacterium (metagenomic species pangenome msp_0413)
Subsystem of Gut microbiome atlas model msp_0413, a genome-scale metabolic model of unclassified Phascolarctobacterium (metagenomic species pangenome msp_0413). It holds 4 reactions.
The model file names no subsystems; reactions are grouped by the subsystem or pathway that their identifiers have in BiGG, VMH, KEGG or MetaCyc, so a group may be only a fragment of its pathway.

reaction | equation | compartment | EC | gene rule | PMID
3-Fumarylpyruvate acylhydrolase | H2O + 3-Fumarylpyruvate -> Pyruvate + H+ + Fumarate | cytosol | 3.7.1.5 | - | -
5-Oxopent-3-ene-1,2,5-tricarboxylate carboxy-lyase | H+ + 5-Carboxy-2-oxohept-3-enedioate -> CO2 + 2-Hydroxyhepta-2,4-dienedioate | cytosol | 4.1.1.68 | - | -
rxn02885 | 2-Hydroxyhepta-2,4-dienedioate -> 2-Oxohept-3-enedioate | cytosol | 5.3.3.- | - | -
3,4-Dihydroxyphenylethyleneglycol:NAD+ oxidoreductase | NADH + H+ + 3,4-Dihydroxymandelaldehyde -> NAD + 3,4-Dihydroxyphenylethyleneglycol | cytosol | 1.1.1.1 | - | -